A KEGG organism pathway
Organism: Spiribacter roseus (Prokaryotes > Bacteria > other Gammaproteobacteria > Spiribacter)
Genes are placed on KEGG's reference pathway by orthology. The organism may not use every step.

## Reaction sequence 1
1. Sedoheptulose 7-phosphate <=> D-glycero-beta-D-manno-Heptose 7-phosphate (R05645, EC 5.3.1.28). Catalysed by D-sedoheptulose 7-phosphate isomerase: BBH56_06915.
2. D-glycero-beta-D-manno-Heptose 7-phosphate => D-glycero-beta-D-manno-Heptose 1,7-bisphosphate. ATP + D-glycero-beta-D-manno-Heptose 7-phosphate <=> ADP + D-glycero-beta-D-manno-Heptose 1,7-bisphosphate (R05646, EC 2.7.1.167). Catalysed by D-beta-D-heptose 7-phosphate kinase / D-beta-D-heptose 1-phosphate adenosyltransferase: BBH56_09280.
3. D-glycero-beta-D-manno-Heptose 1,7-bisphosphate => D-glycero-beta-D-manno-Heptose 1-phosphate. D-glycero-beta-D-manno-Heptose 1,7-bisphosphate + H2O <=> D-glycero-beta-D-manno-Heptose 1-phosphate + Orthophosphate (R05647, EC 3.1.3.82). Catalysed by D-glycero-D-manno-heptose 1,7-bisphosphate phosphatase: BBH56_08695.
4. D-glycero-beta-D-manno-Heptose 1-phosphate => ADP-D-glycero-beta-D-manno-heptose. ATP + D-glycero-beta-D-manno-Heptose 1-phosphate <=> Diphosphate + ADP-D-glycero-beta-D-manno-heptose (R05644, EC 2.7.7.70). Catalysed by D-beta-D-heptose 7-phosphate kinase / D-beta-D-heptose 1-phosphate adenosyltransferase: BBH56_09280.
5. ADP-D-glycero-beta-D-manno-heptose <=> ADP-L-glycero-beta-D-manno-heptose (R05176, EC 5.1.3.20). Catalysed by ADP-L-glycero-D-manno-heptose 6-epimerase: BBH56_09235.

## Reaction sequence 2 (genes listed for only part of it)
1. D-Ribulose 5-phosphate <=> D-Arabinose 5-phosphate. D-Arabinose 5-phosphate <=> D-Ribulose 5-phosphate (R01530, EC 5.3.1.13). Catalysed by arabinose-5-phosphate isomerase: BBH56_06995.
2. D-Arabinose 5-phosphate => 3-Deoxy-D-manno-octulosonate 8-phosphate. 3-Deoxy-D-manno-octulosonate 8-phosphate + Orthophosphate <=> Phosphoenolpyruvate + D-Arabinose 5-phosphate + H2O (R03254, EC 2.5.1.55). Catalysed by 2-dehydro-3-deoxyphosphooctonate aldolase (KDO 8-P synthase): BBH56_04260.
3. 3-Deoxy-D-manno-octulosonate 8-phosphate => 3-Deoxy-D-manno-octulosonate. Reaction R03350. No gene is listed for this step.
4. 3-Deoxy-D-manno-octulosonate => CMP-3-deoxy-D-manno-octulosonate. CTP + 3-Deoxy-D-manno-octulosonate <=> Diphosphate + CMP-3-deoxy-D-manno-octulosonate (R03351, EC 2.7.7.38). Catalysed by 3-deoxy-manno-octulosonate cytidylyltransferase (CMP-KDO synthetase): BBH56_03995.

## Reaction sequence 3 (genes listed for only part of it)
1. Sedoheptulose 7-phosphate <=> D-glycero-alpha-D-manno-Heptose 7-phosphate (R09769, EC 5.3.1.28). Catalysed by D-sedoheptulose 7-phosphate isomerase: BBH56_06915.
2. D-glycero-alpha-D-manno-Heptose 7-phosphate => D-glycero-alpha-D-manno-Heptose 1,7-bisphosphate. Reaction R09770. No gene is listed for this step.
3. D-glycero-alpha-D-manno-Heptose 1,7-bisphosphate => D-glycero-alpha-D-manno-Heptose 1-phosphate. D-glycero-alpha-D-manno-Heptose 1,7-bisphosphate + H2O <=> D-glycero-alpha-D-manno-Heptose 1-phosphate + Orthophosphate (R09771, EC 3.1.3.83). Catalysed by D-glycero-D-manno-heptose 1,7-bisphosphate phosphatase: BBH56_08695.
4. D-glycero-alpha-D-manno-Heptose 1-phosphate => GDP-D-glycero-alpha-D-manno-heptose. Reaction R09772. No gene is listed for this step.

## Reaction sequence 4 (genes listed for only part of it)
1. UDP-N-acetyl-alpha-D-glucosamine => UDP-N-acetyl-2-amino-2-deoxy-D-glucuronate. UDP-N-acetyl-alpha-D-glucosamine + 2 NAD+ + H2O <=> UDP-N-acetyl-2-amino-2-deoxy-D-glucuronate + 2 NADH + 2 H+ (R00421, EC 1.1.1.136). Catalysed by UDP-N-acetyl-D-glucosamine/UDP-N-acetyl-D-galactosamine dehydrogenase: BBH56_08335.
2. UDP-N-acetyl-2-amino-2-deoxy-D-glucuronate <=> UDP-N-acetyl-D-galactosaminuronic acid. Reaction R08706. No gene is listed for this step.
3. From the substrate of step 1: UDP-N-acetyl-alpha-D-glucosamine => UDP-N-acetyl-D-galactosamine. Reaction R00418. No gene is listed for this step.
4. UDP-N-acetyl-D-galactosamine => UDP-N-acetyl-D-galactosaminuronic acid. UDP-N-acetyl-D-galactosamine + 2 NAD+ + H2O <=> UDP-N-acetyl-D-galactosaminuronic acid + 2 NADH + 2 H+ (R06894, EC 1.1.1.-). Catalysed by UDP-N-acetyl-D-glucosamine/UDP-N-acetyl-D-galactosamine dehydrogenase: BBH56_08335.

## Further reactions
- UDP-glucose => UDP-glucuronate. UDP-glucose + H2O + 2 NAD+ <=> UDP-glucuronate + 2 NADH + 2 H+ (R00286, EC 1.1.1.22). Catalysed by UDPglucose 6-dehydrogenase: BBH56_07330.
- dTDP-glucose => dTDP-4-oxo-6-deoxy-D-glucose. dTDP-glucose <=> dTDP-4-oxo-6-deoxy-D-glucose + H2O (R06513, EC 4.2.1.46). Catalysed by dTDP-glucose 4,6-dehydratase: BBH56_08265.
- CDP-4-dehydro-6-deoxy-D-glucose => CDP-4-dehydro-3,6-dideoxy-D-glucose. CDP-4-dehydro-3,6-dideoxy-D-glucose + NAD+ + H2O <=> CDP-4-dehydro-6-deoxy-D-glucose + NADH + H+ (R03391, EC 1.17.1.1). Catalysed by CDP-4-dehydro-6-deoxyglucose reductase, E3: BBH56_00415.
- CDP-4-dehydro-6-deoxy-D-glucose => CDP-4-dehydro-3,6-dideoxy-D-glucose. CDP-4-dehydro-3,6-dideoxy-D-glucose + NADP+ + H2O <=> CDP-4-dehydro-6-deoxy-D-glucose + NADPH + H+ (R03392, EC 1.17.1.1). Catalysed by CDP-4-dehydro-6-deoxyglucose reductase, E3: BBH56_00415.
- D-Mannose 1-phosphate <=> GDP-mannose. GTP + D-Mannose 1-phosphate <=> Diphosphate + GDP-mannose (R00885, EC 2.7.7.13). Catalysed by mannose-1-phosphate guanylyltransferase / mannose-6-phosphate isomerase: BBH56_07325.
- D-Glucose 1-phosphate <=> UDP-glucose. UTP + D-Glucose 1-phosphate <=> Diphosphate + UDP-glucose (R00289, EC 2.7.7.9). Catalysed by UTP--glucose-1-phosphate uridylyltransferase: BBH56_02655.
- N-Acetyl-alpha-D-glucosamine 1-phosphate => UDP-N-acetyl-alpha-D-glucosamine. UTP + N-Acetyl-alpha-D-glucosamine 1-phosphate <=> Diphosphate + UDP-N-acetyl-alpha-D-glucosamine (R00416, EC 2.7.7.23). Catalysed by bifunctional UDP-N-acetylglucosamine pyrophosphorylase / glucosamine-1-phosphate N-acetyltransferase: BBH56_08575.

The pathway described above: O-Antigen nucleotide sugar biosynthesis - Spiribacter roseus
KEGG pathway sros00541
Class: Metabolism > Glycan biosynthesis and metabolism

## Modules complete in this genome
- ADP-LDmanHep biosynthesis, sedoheptulose-7P => ADP-LDmanHep (M00064)
